L-histidine degradation into L-glutamate in Ahniella affigens

Class: Amino-acid degradation. Proteins placed by automatic annotation (unreviewed entries).

Sub-pathway: N-formimidoyl-L-glutamate from L-histidine
Step 2 of 3: urocanate hydratase (EC 4.2.1.49). Genes: hutU (C7S18_05475, A0A2P1PPC5)
  4-imidazolone-5-propanoate = trans-urocanate + H2O [RHEA:13101]
Step 3 of 3: imidazolonepropionase (EC 3.5.2.7). Genes: hutI (C7S18_05155, A0A2P1PP71)
  4-imidazolone-5-propanoate + H2O = N-formimidoyl-L-glutamate [RHEA:23660]
